Organism: Mycobacterium tuberculosis variant bovis AF2122/97. Proteins placed by automatic annotation (unreviewed entries).

Sub-pathway: FAD from FMN
Step 1 of 1: FAD synthase (EC 2.7.7.2); riboflavin kinase (EC 2.7.1.26). Genes: ribF (BQ2027_MB2809C, A0A1R3Y2C3)
  FMN + ATP + H(+) = FAD + diphosphate [RHEA:17237]
  riboflavin + ATP = FMN + ADP + H(+) [RHEA:14357]

Pathway: FAD biosynthesis (cofactor biosynthesis) in Mycobacterium tuberculosis variant bovis AF2122/97.
